A KEGG organism pathway
Organism: Roseibium porphyridii (Prokaryotes > Bacteria > Alphaproteobacteria > Roseibium)
The steps and any description are KEGG's general ones. This genome's genes are matched to them by orthology.

## Reaction sequence 1 (genes listed for only part of it)
1. UDP-N-acetyl-alpha-D-glucosamine => UDP-3-O-(3-hydroxytetradecanoyl)-N-acetylglucosamine. (3R)-3-Hydroxytetradecanoyl-[acyl-carrier protein] + UDP-N-acetyl-alpha-D-glucosamine <=> Acyl-carrier protein + UDP-3-O-(3-hydroxytetradecanoyl)-N-acetylglucosamine (R04567, EC 2.3.1.129). Catalysed by UDP-N-acetylglucosamine acyltransferase: lpxA (K1718_14565).
2. UDP-3-O-(3-hydroxytetradecanoyl)-N-acetylglucosamine => UDP-3-O-(3-hydroxytetradecanoyl)-D-glucosamine. UDP-3-O-(3-hydroxytetradecanoyl)-N-acetylglucosamine + H2O <=> UDP-3-O-(3-hydroxytetradecanoyl)-D-glucosamine + Acetate (R04587, EC 3.5.1.108). Catalysed by UDP-3-O-[3-hydroxymyristoyl] N-acetylglucosamine deacetylase: lpxC (K1718_09915).
3. UDP-3-O-(3-hydroxytetradecanoyl)-D-glucosamine => UDP-2,3-bis(3-hydroxytetradecanoyl)glucosamine. UDP-3-O-(3-hydroxytetradecanoyl)-D-glucosamine + (3R)-3-Hydroxytetradecanoyl-[acyl-carrier protein] <=> UDP-2,3-bis(3-hydroxytetradecanoyl)glucosamine + Acyl-carrier protein (R04550, EC 2.3.1.191). Catalysed by UDP-3-O-[3-hydroxymyristoyl] glucosamine N-acyltransferase: lpxD (K1718_14555).
4. UDP-2,3-bis(3-hydroxytetradecanoyl)glucosamine => Lipid X. UDP-2,3-bis(3-hydroxytetradecanoyl)glucosamine + H2O <=> UMP + Lipid X (R04549, EC 3.6.1.54). Catalysed by UDP-2,3-diacylglucosamine hydrolase: lpxI (K1718_14570).
5. UDP-2,3-bis(3-hydroxytetradecanoyl)glucosamine + Lipid X => Lipid A disaccharide. UDP-2,3-bis(3-hydroxytetradecanoyl)glucosamine + Lipid X <=> UDP + Lipid A disaccharide (R04606, EC 2.4.1.182). Catalysed by lipid-A-disaccharide synthase: lpxB (K1718_14575).
6. Lipid A disaccharide => 2,3,2'3'-Tetrakis(3-hydroxytetradecanoyl)-D-glucosaminyl-1,6-beta-D-glucosamine 1,4'-bisphosphate. ATP + Lipid A disaccharide <=> ADP + 2,3,2'3'-Tetrakis(3-hydroxytetradecanoyl)-D-glucosaminyl-1,6-beta-D-glucosamine 1,4'-bisphosphate (R04657, EC 2.7.1.130). Catalysed by tetraacyldisaccharide 4'-kinase: lpxK (K1718_22820).
7. 2,3,2'3'-Tetrakis(3-hydroxytetradecanoyl)-D-glucosaminyl-1,6-beta-D-glucosamine 1,4'-bisphosphate => 3-Deoxy-D-manno-octulosonyl-lipid IV(A). 2,3,2'3'-Tetrakis(3-hydroxytetradecanoyl)-D-glucosaminyl-1,6-beta-D-glucosamine 1,4'-bisphosphate + CMP-3-deoxy-D-manno-octulosonate <=> 3-Deoxy-D-manno-octulosonyl-lipid IV(A) + CMP (R04658, EC 2.4.99.12). Catalysed by 3-deoxy-D-manno-octulosonic-acid transferase: K1718_22825.
8. 3-Deoxy-D-manno-octulosonyl-lipid IV(A) => KDO2-lipid IVA. 3-Deoxy-D-manno-octulosonyl-lipid IV(A) + CMP-3-deoxy-D-manno-octulosonate <=> KDO2-lipid IVA + CMP (R05074, EC 2.4.99.13). Catalysed by 3-deoxy-D-manno-octulosonic-acid transferase: K1718_22825.
9. KDO2-lipid IVA => Lauroyl-KDO2-lipid IV(A). Dodecanoyl-[acyl-carrier protein] + KDO2-lipid IVA <=> Lauroyl-KDO2-lipid IV(A) + Acyl-carrier protein (R05146, EC 2.3.1.241). Catalysed by Kdo2-lipid IVA lauroyltransferase/acyltransferase: K1718_15340.
10. Lauroyl-KDO2-lipid IV(A) => KDO2-lipid A. Reaction R05075. No gene is listed for this step.

## Further reactions
- Octadecanoyl-[acyl-carrier protein] + H. pylori KDO2-lipid IVA <=> Stearoyl-KDO2-lipid IVA + Acyl-carrier protein (R12193, EC 2.3.1.-). Catalysed by Kdo2-lipid IVA lauroyltransferase/acyltransferase: K1718_15340.
- 3-Deoxy-D-manno-octulosonyl-lipid IV(A) + CMP-3-deoxy-D-manno-octulosonate <=> Di[3-deoxy-D-manno-octulosonyl]-lipid IV(A) + CMP (R06285, EC 2.4.99.13). Catalysed by 3-deoxy-D-manno-octulosonic-acid transferase: K1718_22825.

This pathway is Lipopolysaccharide biosynthesis - Roseibium porphyridii.
KEGG pathway rpop00540
Class: Metabolism > Glycan biosynthesis and metabolism
